Pathway: Selenocompound metabolism - Candidatus Hydrogenisulfobacillus filiaventi
KEGG pathway hfv00450
Organism: Candidatus Hydrogenisulfobacillus filiaventi (Prokaryotes > Bacteria > Clostridia > Hydrogenisulfobacillus)
Derived from the reference map by orthology, which does not show that the pathway is active here.
Class: Metabolism > Metabolism of other amino acids

Reactions
  L-Selenocysteine => L-Alanine + Hydrogen selenide. L-Selenocysteine + Reduced acceptor <=> Hydrogen selenide + L-Alanine + Acceptor (R03599, EC 4.4.1.16). Catalysed by cysteine desulfurase / selenocysteine lyase: sufS (R50_1429).
  Hydrogen selenide => Selenophosphoric acid. ATP + Hydrogen selenide + H2O <=> AMP + Selenophosphoric acid + Orthophosphate (R03595, EC 2.7.9.3). Catalysed by selenide, water dikinase: selD (R50_0656).
  L-Seryl-tRNA(Sec) + Selenophosphoric acid => L-Selenocysteinyl-tRNA(Sec). L-Seryl-tRNA(Sec) + Selenophosphoric acid <=> L-Selenocysteinyl-tRNA(Sec) + Orthophosphate (R08219, EC 2.9.1.1). Catalysed by L-seryl-tRNA(Ser) seleniumtransferase: selA (R50_0858).
  Selenohomocysteine => L-Selenomethionine. Selenohomocysteine + 5-Methyltetrahydropteroyltri-L-glutamate <=> L-Selenomethionine + Tetrahydropteroyltri-L-glutamate (R09365, EC 2.1.1.13, 2.1.1.14). Catalysed by 5-methyltetrahydropteroyltriglutamate--homocysteine methyltransferase: R50_2703, metE (R50_2704); methionine synthase / methylenetetrahydrofolate reductase (NADH): R50_2705.
  L-Selenomethionine => Methaneselenol. L-Selenomethionine + H2O <=> Methaneselenol + Ammonia + 2-Oxobutanoate (R04770, EC 4.4.1.11). Catalysed by methionine-gamma-lyase: mdeA (R50_1697).
  L-Selenomethionine => Selenomethionyl-tRNA(Met). ATP + L-Selenomethionine + tRNA(Met) <=> AMP + Diphosphate + Selenomethionyl-tRNA(Met) (R04773, EC 6.1.1.10). Catalysed by methionyl-tRNA synthetase: metS (R50_2638).
  Selenite => Hydrogen selenide. Hydrogen selenide + 3 NADP+ + 3 H2O <=> Selenite + 3 NADPH + 5 H+ (R03596, EC 1.8.1.9). Catalysed by thioredoxin reductase (NADPH): trxB (R50_1471), R50_2735.
  Methylselenic acid => Methaneselenol. 2 NADPH + 2 H+ + Methylselenic acid <=> 2 NADP+ + 2 H2O + Methaneselenol (R09372, EC 1.8.1.9). Catalysed by thioredoxin reductase (NADPH): trxB, R50_2735.
